Inositol phosphate metabolism - Setaria viridis (green foxtail)
KEGG pathway svs00562
Organism: Setaria viridis (green foxtail) (Eukaryotes > Plants > Monocots > Grass family)
Derived from the reference map by orthology, which does not show that the pathway is active here.
Only part of this genome's gene assignments is listed here.
Class: Metabolism > Carbohydrate metabolism

## Inositol phosphate metabolism, Ins(1,3,4)P3 => phytate (module M00132, complete in this genome)
Step 1: 1D-myo-Inositol 1,3,4-trisphosphate => 1D-myo-Inositol 1,3,4,6-tetrakisphosphate. ATP + 1D-myo-Inositol 1,3,4-trisphosphate <=> ADP + 1D-myo-Inositol 1,3,4,6-tetrakisphosphate (R03429, EC 2.7.1.159). Catalysed by inositol-1,3,4-trisphosphate 5/6-kinase / inositol-tetrakisphosphate 1-kinase: 117838000; inositol-1,3,4-trisphosphate 5/6-kinase: 117842277.
Step 2: 1D-myo-Inositol 1,3,4,6-tetrakisphosphate => 1D-myo-Inositol 1,3,4,5,6-pentakisphosphate. ATP + 1D-myo-Inositol 1,3,4,6-tetrakisphosphate <=> ADP + 1D-myo-Inositol 1,3,4,5,6-pentakisphosphate (R03478, EC 2.7.1.140). Catalysed by inositol-polyphosphate multikinase: 117852513.
Step 3: 1D-myo-Inositol 1,3,4,5,6-pentakisphosphate => Phytic acid. Phytic acid + ADP <=> 1D-myo-Inositol 1,3,4,5,6-pentakisphosphate + ATP (R05202, EC 2.7.1.158). Catalysed by inositol-pentakisphosphate 2-kinase: 117850506.

## Inositol phosphate metabolism, PI=> PIP2 => Ins(1,4,5)P3 => Ins(1,3,4,5)P4 (module M00130, partly present)
Step 1: 1-Phosphatidyl-D-myo-inositol => 1-Phosphatidyl-1D-myo-inositol 4-phosphate. ATP + 1-Phosphatidyl-D-myo-inositol <=> ADP + 1-Phosphatidyl-1D-myo-inositol 4-phosphate (R03361, EC 2.7.1.67). Catalysed by phosphatidylinositol 4-kinase A: 117838476; phosphatidylinositol 4-kinase B: 117866455.
Step 2: 1-Phosphatidyl-1D-myo-inositol 4-phosphate => 1-Phosphatidyl-D-myo-inositol 4,5-bisphosphate. ATP + 1-Phosphatidyl-1D-myo-inositol 4-phosphate <=> ADP + 1-Phosphatidyl-D-myo-inositol 4,5-bisphosphate (R03469, EC 2.7.1.68). Catalysed by 1-phosphatidylinositol-4-phosphate 5-kinase: 117845716.
Step 3: 1-Phosphatidyl-D-myo-inositol 4,5-bisphosphate => D-myo-Inositol 1,4,5-trisphosphate. Reaction R03435.
Step 4: D-myo-Inositol 1,4,5-trisphosphate => 1D-myo-Inositol 1,3,4,5-tetrakisphosphate. Reaction R03433.

## Further reactions
* 1D-myo-Inositol 1,3,4,5-tetrakisphosphate => 1D-myo-Inositol 1,3,4-trisphosphate. 1D-myo-Inositol 1,3,4,5-tetrakisphosphate + H2O <=> 1D-myo-Inositol 1,3,4-trisphosphate + Orthophosphate (R03430, EC 3.1.3.56). Catalysed by type I inositol polyphosphate 5-phosphatase IP5P1/2: 117843697.
* 1D-myo-Inositol 1,3,4-trisphosphate => D-myo-Inositol 3,4-bisphosphate. 1D-myo-Inositol 1,3,4-trisphosphate + H2O <=> D-myo-Inositol 3,4-bisphosphate + Orthophosphate (R03427, EC 3.1.3.57). Catalysed by 3'(2'), 5'-bisphosphate nucleotidase / inositol polyphosphate 1-phosphatase: 117862843.
* 1D-myo-Inositol 3-phosphate => myo-Inositol. 1D-myo-Inositol 3-phosphate + H2O <=> myo-Inositol + Orthophosphate (R01187, EC 3.1.3.25). Catalysed by myo-inositol-1(or 4)-monophosphatase: 117853294; inositol-phosphate phosphatase / L-galactose 1-phosphate phosphatase: 117836191; inositol-phosphate phosphatase / L-galactose 1-phosphate phosphatase / histidinol-phosphatase: 117854542.
* 1-Phosphatidyl-D-myo-inositol => Inositol 1-phosphate. 1-Phosphatidyl-D-myo-inositol + H2O <=> Inositol 1-phosphate + 1,2-Diacyl-sn-glycerol (R03332, EC 3.1.4.3). Catalysed by phospholipase C: 117837516, 117838744, 117859036, 117859079, 117866719.
* Inositol 1-phosphate => myo-Inositol. Inositol 1-phosphate + H2O <=> myo-Inositol + Orthophosphate (R01185, EC 3.1.3.25). Catalysed by myo-inositol-1(or 4)-monophosphatase: 117853294; inositol-phosphate phosphatase / L-galactose 1-phosphate phosphatase: 117836191; inositol-phosphate phosphatase / L-galactose 1-phosphate phosphatase / histidinol-phosphatase: 117854542.
* 3-Oxopropanoate => Acetyl-CoA. 3-Oxopropanoate + CoA + NAD+ <=> Acetyl-CoA + CO2 + NADH + H+ (R00705, EC 1.2.1.18, 1.2.1.27). Catalysed by malonate-semialdehyde dehydrogenase (acetylating) / methylmalonate-semialdehyde dehydrogenase: 117844724.
* 3-Oxopropanoate => Acetyl-CoA. 3-Oxopropanoate + CoA + NADP+ <=> Acetyl-CoA + CO2 + NADPH + H+ (R00706, EC 1.2.1.18). Catalysed by malonate-semialdehyde dehydrogenase (acetylating) / methylmalonate-semialdehyde dehydrogenase: 117844724.
* Glycerone phosphate => D-Glyceraldehyde 3-phosphate. D-Glyceraldehyde 3-phosphate <=> Glycerone phosphate (R01015, EC 5.3.1.1). Catalysed by triosephosphate isomerase (TIM): 117856538.
* myo-Inositol => D-Glucuronate. myo-Inositol + Oxygen <=> D-Glucuronate + H2O (R01184, EC 1.13.99.1). Catalysed by inositol oxygenase: 117854081.
* myo-Inositol => 1-Phosphatidyl-D-myo-inositol. CDP-diacylglycerol + myo-Inositol <=> CMP + 1-Phosphatidyl-D-myo-inositol (R01802, EC 2.7.8.11). Catalysed by CDP-diacylglycerol--inositol 3-phosphatidyltransferase: 117853930, 117862505.
* 1-Phosphatidyl-D-myo-inositol => 1-Phosphatidyl-1D-myo-inositol 3-phosphate. ATP + 1-Phosphatidyl-D-myo-inositol <=> ADP + 1-Phosphatidyl-1D-myo-inositol 3-phosphate (R03362, EC 2.7.1.137). Catalysed by phosphatidylinositol 3-kinase: 117860576.
* 1-Phosphatidyl-1D-myo-inositol 3-phosphate => 1-Phosphatidyl-D-myo-inositol. 1-Phosphatidyl-1D-myo-inositol 3-phosphate + H2O <=> 1-Phosphatidyl-D-myo-inositol + Orthophosphate (R03363, EC 3.1.3.67). Catalysed by phosphatidylinositol-3,4,5-trisphosphate 3-phosphatase and dual-specificity protein phosphatase PTEN: 117844897.
* Phosphatidylinositol-3,4,5-trisphosphate => 1-Phosphatidyl-D-myo-inositol 4,5-bisphosphate. Phosphatidylinositol-3,4,5-trisphosphate + H2O <=> 1-Phosphatidyl-D-myo-inositol 4,5-bisphosphate + Orthophosphate (R04513, EC 3.1.3.67). Catalysed by phosphatidylinositol-3,4,5-trisphosphate 3-phosphatase and dual-specificity protein phosphatase PTEN: 117844897.
* 1-Phosphatidyl-1D-myo-inositol 3-phosphate => 1-Phosphatidyl-1D-myo-inositol 3,5-bisphosphate. ATP + 1-Phosphatidyl-1D-myo-inositol 3-phosphate <=> ADP + 1-Phosphatidyl-1D-myo-inositol 3,5-bisphosphate (R05802, EC 2.7.1.150). Catalysed by 1-phosphatidylinositol-3-phosphate 5-kinase: 117849813.
* 1-Phosphatidyl-1D-myo-inositol 3,5-bisphosphate => 1-Phosphatidyl-1D-myo-inositol 5-phosphate. 1-Phosphatidyl-1D-myo-inositol 3,5-bisphosphate + H2O <=> 1-Phosphatidyl-1D-myo-inositol 5-phosphate + Orthophosphate (R10928, EC 3.1.3.95). Catalysed by myotubularin-related protein 1/2: 117860765.
* 1-Phosphatidyl-1D-myo-inositol 3,5-bisphosphate => 1-Phosphatidyl-1D-myo-inositol 3-phosphate. 1-Phosphatidyl-1D-myo-inositol 3,5-bisphosphate + H2O <=> 1-Phosphatidyl-1D-myo-inositol 3-phosphate + Orthophosphate (R12124, EC 3.1.3.-). Catalysed by phosphatidylinositol 3,5-bisphosphate 5-phosphatase: 117835870, 117852316, 117861111.
* 1-Phosphatidyl-1D-myo-inositol 4-phosphate => 1-Phosphatidyl-D-myo-inositol. 1-Phosphatidyl-1D-myo-inositol 4-phosphate + H2O <=> 1-Phosphatidyl-D-myo-inositol + Orthophosphate (R11680, EC 3.1.3.-). Catalysed by phosphatidylinositol 4-phosphatase: 117857574.
* myo-Inositol => 1D-myo-Inositol 3-phosphate. ATP + myo-Inositol <=> ADP + 1D-myo-Inositol 3-phosphate (R07279, EC 2.7.1.64). Catalysed by 1D-myo-inositol 3-kinase: 117838032.
* D-myo-Inositol 1,4,5-trisphosphate => 1D-myo-Inositol 1,4-bisphosphate. D-myo-Inositol 1,4,5-trisphosphate + H2O <=> 1D-myo-Inositol 1,4-bisphosphate + Orthophosphate (R03394, EC 3.1.3.56). Catalysed by type I inositol polyphosphate 5-phosphatase IP5P1/2: 117843697.
* 1D-myo-Inositol 1,4-bisphosphate => myo-Inositol 4-phosphate. 1D-myo-Inositol 1,4-bisphosphate + H2O <=> myo-Inositol 4-phosphate + Orthophosphate (R03393, EC 3.1.3.57). Catalysed by 3'(2'), 5'-bisphosphate nucleotidase / inositol polyphosphate 1-phosphatase: 117862843.
* myo-Inositol 4-phosphate => myo-Inositol. myo-Inositol 4-phosphate + H2O <=> myo-Inositol + Orthophosphate (R01186, EC 3.1.3.25). Catalysed by myo-inositol-1(or 4)-monophosphatase: 117853294; inositol-phosphate phosphatase / L-galactose 1-phosphate phosphatase: 117836191; inositol-phosphate phosphatase / L-galactose 1-phosphate phosphatase / histidinol-phosphatase: 117854542.
* D-myo-Inositol 1,4,5-trisphosphate => 1D-myo-Inositol 1,4,5,6-tetrakisphosphate. ATP + D-myo-Inositol 1,4,5-trisphosphate <=> ADP + 1D-myo-Inositol 1,4,5,6-tetrakisphosphate (R05800, EC 2.7.1.151). Catalysed by inositol-polyphosphate multikinase: 117852513.
* 1D-myo-Inositol 1,4,5,6-tetrakisphosphate => 1D-myo-Inositol 1,3,4,5,6-pentakisphosphate. ATP + 1D-myo-Inositol 1,4,5,6-tetrakisphosphate <=> ADP + 1D-myo-Inositol 1,3,4,5,6-pentakisphosphate (R05801, EC 2.7.1.151). Catalysed by inositol-polyphosphate multikinase: 117852513.
* 1D-myo-Inositol 1,3,4,5-tetrakisphosphate => D-myo-Inositol 1,4,5-trisphosphate. 1D-myo-Inositol 1,3,4,5-tetrakisphosphate + H2O <=> D-myo-Inositol 1,4,5-trisphosphate + Orthophosphate (R03434, EC 3.1.3.62). Catalysed by multiple inositol-polyphosphate phosphatase / 2,3-bisphosphoglycerate 3-phosphatase: 117838547.
* 1D-myo-Inositol 1,3,4-trisphosphate => 1D-myo-Inositol 1,3,4,5-tetrakisphosphate. ATP + 1D-myo-Inositol 1,3,4-trisphosphate <=> ADP + 1D-myo-Inositol 1,3,4,5-tetrakisphosphate (R03428, EC 2.7.1.159). Catalysed by inositol-1,3,4-trisphosphate 5/6-kinase / inositol-tetrakisphosphate 1-kinase: 117838000; inositol-1,3,4-trisphosphate 5/6-kinase: 117842277.
* 1D-myo-Inositol 3,4,5,6-tetrakisphosphate <=> 1D-myo-Inositol 1,3,4,5,6-pentakisphosphate. ATP + 1D-myo-Inositol 3,4,5,6-tetrakisphosphate <=> ADP + 1D-myo-Inositol 1,3,4,5,6-pentakisphosphate (R03479, EC 2.7.1.134). Catalysed by inositol-1,3,4-trisphosphate 5/6-kinase / inositol-tetrakisphosphate 1-kinase: 117838000.

## Modules complete in this genome
* Inositol phosphate metabolism, Ins(1,3,4)P3 => phytate (M00132)
* UDP-GlcA biosynthesis, myo-inositol => GlcA => UDP-GlcA (M00994)
